Organism: Coccidioides immitis RS. Proteins placed by automatic annotation (unreviewed entries).

Member: gamma-glutamyltransferase (EC 2.3.2.2); glutathione gamma-glutamate hydrolase (EC 3.4.19.13). Genes: CIMG_05765 (A0A0E1RWE4)
  an N-terminal (5-L-glutamyl)-[peptide] + an alpha-amino acid = 5-L-glutamyl amino acid + an N-terminal L-alpha-aminoacyl-[peptide] [RHEA:23904]
  glutathione + H2O = L-cysteinylglycine + L-glutamate [RHEA:28807]
  an S-substituted glutathione + H2O = an S-substituted L-cysteinylglycine + L-glutamate [RHEA:59468]

Pathway: glutathione metabolism (sulfur metabolism) in Coccidioides immitis RS.
